Biotin biosynthesis in Duganella vulcania

Class: Cofactor biosynthesis. Proteins placed by automatic annotation (unreviewed entries).

Sub-pathway: 7,8-diaminononanoate from 8-amino-7-oxononanoate (SAM route)
Step 1 of 1: adenosylmethionine--8-amino-7-oxononanoate transaminase (EC 2.6.1.62). Genes: bioA (GTP81_08790, A0A845HEX4)
  (8S)-8-amino-7-oxononanoate + S-adenosyl-L-methionine = S-adenosyl-4-methylsulfanyl-2-oxobutanoate + (7R,8S)-7,8-diammoniononanoate [RHEA:16861]

Sub-pathway: biotin from 7,8-diaminononanoate
Step 1 of 2: dethiobiotin synthase (EC 6.3.3.3). Genes: bioD (GTP81_08780, A0A845HGY7)
  (7R,8S)-7,8-diammoniononanoate + CO2 + ATP = (4R,5S)-dethiobiotin + ADP + phosphate + 3 H(+) [RHEA:15805]
Step 2 of 2: biotin synthase (EC 2.8.1.6). Genes: bioB (GTP81_08775, A0A845HIU1)
  (4R,5S)-dethiobiotin + (sulfur carrier)-SH + 2 reduced [2Fe-2S]-[ferredoxin] + 2 S-adenosyl-L-methionine = (sulfur carrier)-H + biotin + 2 5'-deoxyadenosine + 2 L-methionine + 2 oxidized [2Fe-2S]-[ferredoxin] [RHEA:22060]

Not placed at a step:
Member: malonyl-[acyl-carrier protein] O-methyltransferase (EC 2.1.1.197). Genes: bioC (GTP81_01045, A0A845H8K3)
  malonyl-[ACP] + S-adenosyl-L-methionine = malonyl-[ACP] methyl ester + S-adenosyl-L-homocysteine [RHEA:17105]
Member: 8-amino-7-oxononanoate synthase (EC 2.3.1.47). Genes: bioF (GTP81_08785, A0A845HJQ6)
  6-carboxyhexanoyl-[ACP] + L-alanine + H(+) = (8S)-8-amino-7-oxononanoate + holo-[ACP] + CO2 [RHEA:42288]
